Organism: Chryseobacterium cheonjiense. Proteins placed by automatic annotation (unreviewed entries).

Sub-pathway: 1,4-dihydroxy-2-naphthoate from chorismate
Step 2 of 7: 2-succinyl-5-enolpyruvyl-6-hydroxy-3-cyclohexene-1-carboxylic-acid synthase (EC 2.2.1.9). Genes: menD (HHL20_12755, A0A7Y0A7R4)
  isochorismate + 2-oxoglutarate + H(+) = 5-enolpyruvoyl-6-hydroxy-2-succinyl-cyclohex-3-ene-1-carboxylate + CO2 [RHEA:25593]
Step 6 of 7: 1,4-dihydroxy-2-naphthoyl-CoA synthase (EC 4.1.3.36). Genes: menB (HHL20_08325, A0A7Y0A668)
  2-succinylbenzoyl-CoA + H(+) = 1,4-dihydroxy-2-naphthoyl-CoA + H2O [RHEA:26562]

Pathway: 1,4-dihydroxy-2-naphthoate biosynthesis (quinol/quinone metabolism) in Chryseobacterium cheonjiense.
